# O-Antigen nucleotide sugar biosynthesis - Mucispirillum schaedleri
KEGG pathway msch00541
Organism: Mucispirillum schaedleri (Prokaryotes > Bacteria > Deferribacterota > Mucispirillum)
Projected from a reference pathway through KEGG orthologs, so not all of it need apply to this organism.
Class: Metabolism > Glycan biosynthesis and metabolism

dTDP-L-Rha biosynthesis, Glc-1P => dTDP-L-Rha (module M00793, complete in this genome)
1. D-Glucose 1-phosphate => dTDP-glucose. dTTP + D-Glucose 1-phosphate <=> Diphosphate + dTDP-glucose (R02328, EC 2.7.7.24). Catalysed by glucose-1-phosphate thymidylyltransferase: rmlA (N508_001097).
2. dTDP-glucose => dTDP-4-oxo-6-deoxy-D-glucose. dTDP-glucose <=> dTDP-4-oxo-6-deoxy-D-glucose + H2O (R06513, EC 4.2.1.46). Catalysed by dTDP-glucose 4,6-dehydratase: rffG (N508_001095).
3. dTDP-4-oxo-6-deoxy-D-glucose <=> dTDP-4-dehydro-beta-L-rhamnose (R06514, EC 5.1.3.13). Catalysed by dTDP-4-dehydrorhamnose 3,5-epimerase: rfbC (N508_001096).
4. dTDP-4-dehydro-beta-L-rhamnose => dTDP-L-rhamnose. dTDP-L-rhamnose + NADP+ <=> dTDP-4-dehydro-beta-L-rhamnose + NADPH + H+ (R02777, EC 1.1.1.133). Catalysed by dTDP-4-dehydrorhamnose reductase: rmlD (N508_001094).

Further reactions
UDP-N-acetyl-alpha-D-glucosamine => UDP-2-acetamido-2,6-dideoxy-beta-L-arabino-hexos-4-ulose. UDP-N-acetyl-alpha-D-glucosamine <=> UDP-2-acetamido-2,6-dideoxy-beta-L-arabino-hexos-4-ulose + H2O (R09697, EC 4.2.1.115). Catalysed by UDP-N-acetylglucosamine 4,6-dehydratase: pseB (N508_001419).
2,4-Bis(acetamido)-2,4,6-trideoxy-beta-L-altropyranose => Pseudaminic acid. 2,4-Bis(acetamido)-2,4,6-trideoxy-beta-L-altropyranose + Phosphoenolpyruvate + H2O <=> Pseudaminic acid + Orthophosphate (R09841, EC 2.5.1.97). Catalysed by pseudaminic acid synthase: pseI_1 (N508_001046), pseI_2 (N508_001414).
UDP-2-acetamido-2-deoxy-alpha-D-ribo-hex-3-uluronate => UDP-2-acetamido-3-amino-2,3-dideoxy-alpha-D-glucuronate. UDP-2-acetamido-2-deoxy-alpha-D-ribo-hex-3-uluronate + L-Glutamate <=> UDP-2-acetamido-3-amino-2,3-dideoxy-alpha-D-glucuronate + 2-Oxoglutarate (R10141, EC 2.6.1.98). Catalysed by UDP-2-acetamido-2-deoxy-ribo-hexuluronate aminotransferase: wbpE (N508_000569).
D-Glucose 1-phosphate <=> UDP-glucose. UTP + D-Glucose 1-phosphate <=> Diphosphate + UDP-glucose (R00289, EC 2.7.7.9). Catalysed by UTP--glucose-1-phosphate uridylyltransferase: gtaB (N508_000828).
N-Acetyl-alpha-D-glucosamine 1-phosphate => UDP-N-acetyl-alpha-D-glucosamine. UTP + N-Acetyl-alpha-D-glucosamine 1-phosphate <=> Diphosphate + UDP-N-acetyl-alpha-D-glucosamine (R00416, EC 2.7.7.23). Catalysed by bifunctional UDP-N-acetylglucosamine pyrophosphorylase / glucosamine-1-phosphate N-acetyltransferase: glmU (N508_001749).

Other genes on the map
N508_000972: hypothetical protein [K01784; EC 5.1.3.2]
galE (N508_001093): UDP-glucose 4-epimerase [K01784; EC 5.1.3.2]
N508_001031: hypothetical protein [K01840; EC 5.4.2.8]

Modules complete in this genome
ADP-LDmanHep biosynthesis, sedoheptulose-7P => ADP-LDmanHep (M00064)
dTDP-L-Rha biosynthesis, Glc-1P => dTDP-L-Rha (M00793)
